Organism: Populus trichocarpa
Source: MapMan bin assignment (PLAZA 5.0)

NADH:cytochrome-b5 reductase (4):
- LOC18098045 (NADH--cytochrome b5 reductase 1)
- LOC18102213 (NADH--cytochrome b5 reductase 1-like)
- LOC7469501 (NADH--cytochrome b5 reductase 1)
- LOC7489710 (NADH--cytochrome b5 reductase 1)

Cytochrome shuttle hemoprotein (8):
- LOC18104805 (cytochrome b5)
- LOC7461283 (cytochrome b5)
- LOC7461670 (cytochrome b5)
- LOC7464520 (cytochrome b5)
- LOC7468142 (cytochrome b5)
- LOC7471140 (cytochrome b5)
- LOC7496439 (cytochrome b5)
- Potri.014G167550

MapMan bin: Lipid metabolism > fatty acid biosynthesis > fatty acid desaturation > electron supply
Identifier: 5.1.7.1
Parent bin: Lipid metabolism > fatty acid biosynthesis > fatty acid desaturation
Child terms with annotated genes: Lipid metabolism > fatty acid biosynthesis > fatty acid desaturation > electron supply > NADH:cytochrome-b5 reductase (CBR1) (4); Lipid metabolism > fatty acid biosynthesis > fatty acid desaturation > electron supply > cytochrome electron shuttle hemoprotein (Cyt-b5) (8)
